MapMan bin: Nutrient uptake > metal homeostasis > copper > regulation
Species: Sequoiadendron giganteum
Database: MapMan bin assignment (PLAZA 5.0)
Identifier: 25.4.3.1
Parent bin: Nutrient uptake > metal homeostasis > copper
Child terms with annotated genes: Nutrient uptake > metal homeostasis > copper > regulation > copper homeostasis regulator (SPL7) (1); Nutrient uptake > metal homeostasis > copper > regulation > copper homeostasis co-regulator (KIN17) (4); Nutrient uptake > metal homeostasis > copper > regulation > bHLH-Ib-class iron/copper homeostasis regulator (8)

Nutrient uptake > metal homeostasis > copper > regulation > copper homeostasis regulator (SPL7) (1):
SEGI_19591

Nutrient uptake > metal homeostasis > copper > regulation > copper homeostasis co-regulator (KIN17) (4):
SEGI_06253, SEGI_09016, SEGI_33076, SEGI_37535

Nutrient uptake > metal homeostasis > copper > regulation > bHLH-Ib-class iron/copper homeostasis regulator (8):
SEGI_02288, SEGI_37655, SEGI_37590, SEGI_06900, SEGI_32268, SEGI_25382, SEGI_06322, SEGI_36232
